A KEGG organism pathway
Organism: Streptomyces tendae (Prokaryotes > Bacteria > Actinomycetota > Streptomyces)
Genes are placed on KEGG's reference pathway by orthology. The organism may not use every step.
Only part of this genome's gene assignments is listed here.

Reaction sequence 1 (genes listed for only part of it)
Step 1: Lycopene <=> gamma-Carotene (R05341, EC 5.5.1.19). Catalysed by lycopene beta-cyclase: F3L20_21085.
Step 2: gamma-Carotene <=> beta-Carotene (R03824, EC 5.5.1.19). Catalysed by lycopene beta-cyclase: F3L20_21085.
Step 3: beta-Carotene => beta-Cryptoxanthin. Reaction R07558.
Step 4: beta-Cryptoxanthin => Zeaxanthin. Reaction R07559.

Further reactions
15-cis-Phytoene => all-trans-Phytofluene. 15-cis-Phytoene + Acceptor <=> all-trans-Phytofluene + Reduced acceptor (R09692, EC 1.3.99.28, 1.3.99.29, 1.3.99.31). Catalysed by phytoene desaturase: F3L20_21090.
all-trans-Phytofluene => all-trans-zeta-Carotene. all-trans-Phytofluene + Acceptor <=> all-trans-zeta-Carotene + Reduced acceptor (R04787, EC 1.3.99.28, 1.3.99.29, 1.3.99.31). Catalysed by phytoene desaturase: F3L20_21090.
all-trans-zeta-Carotene => all-trans-Neurosporene. all-trans-zeta-Carotene + Reduced acceptor + Oxygen <=> all-trans-Neurosporene + 2 H2O + Acceptor (R04798, EC 1.3.99.26, 1.3.99.28, 1.3.99.31). Catalysed by phytoene desaturase: F3L20_21090.
all-trans-Neurosporene => Lycopene. all-trans-Neurosporene + Reduced acceptor + Oxygen <=> Lycopene + Acceptor + 2 H2O (R04800, EC 1.3.99.26, 1.3.99.31). Catalysed by phytoene desaturase: F3L20_21090.
delta-Carotene <=> alpha-Carotene (R06962, EC 5.5.1.19). Catalysed by lycopene beta-cyclase: F3L20_21085.
all-trans-Neurosporene <=> beta-Zeacarotene (R04801, EC 5.5.1.19). Catalysed by lycopene beta-cyclase: F3L20_21085.
beta-Zeacarotene <=> 7,8-Dihydro-beta-carotene (R07856, EC 5.5.1.19). Catalysed by lycopene beta-cyclase: F3L20_21085.

The pathway described above: Carotenoid biosynthesis - Streptomyces tendae
KEGG pathway stee00906
Class: Metabolism > Metabolism of terpenoids and polyketides
